One subsystem of AGORA2 Lactobacillus antri DSM 16041, a genome-scale metabolic model of Lactobacillus antri DSM 16041, version 2.01: 59 reactions and 34 genes.
Reactions are grouped by the subsystem they have in other AGORA2 strains.

- AMP + ATP ⇌ 2 ADP in the cytoplasm. Adenylate Kinase (EC 2.7.4.3), encoded by 525309.3.897_17.peg.
- AMP + GTP ⇌ ADP + GDP in the cytoplasm. Adentylate Kinase (GTP) (EC 2.7.4.10, 2.7.4.4), encoded by 525309.3.897_17.peg.
- ADPribose + Water → AMP + 2 proton + alpha-D-Ribose 5-phosphate in the cytoplasm. ADPribose Diphosphatase (EC 3.6.1.13), encoded by 525309.3.peg.441.
- Water + adenosine 3,5-bismonophosphate(4-) → AMP + hydrogenphosphate in the cytoplasm. 3, 5-Bisphosphate Nucleotidase (EC 3.1.3.7, 3.1.3.97), no gene assigned.
- ATP + Cytidine → ADP + CMP + proton in the cytoplasm. ATPcytidine 5-Phosphotransferase (EC 2.7.1.213, 2.7.1.48), encoded by 525309.3.peg.255.
- Cytidine + GTP → CMP + GDP + proton in the cytoplasm. cytidine kinase (GTP) (EC 2.7.1.213, 2.7.1.48), encoded by 525309.3.peg.255.
- ATP + CMP ⇌ ADP + CDP in the cytoplasm. Cytidylate Kinase (CMP) (EC 2.7.4.14, 2.7.4.25), encoded by 525309.3.peg.602.
- AMP + CTP ⇌ ADP + CDP in the cytoplasm. adenylate kinase (CTP), encoded by 525309.3.897_17.peg.
- ATP + CDP ⇌ ADP + CTP in the cytoplasm. Nucleoside-Diphosphate Kinase (ATP:CDP) (EC 2.7.4.6), encoded by 525309.3.peg.1912.
- CTP + Reduced thioredoxin → dCTP + Water + Oxidized thioredoxin in the cytoplasm. ribonucleoside-triphosphate reductase (CTP) (EC 1.17.4.2), encoded by 525309.3.peg.1753.
- AMP + dCTP ⇌ ADP + dCDP in the cytoplasm. adenylate kinase (dCTP), encoded by 525309.3.897_17.peg.
- ATP + dCMP ⇌ ADP + dCDP in the cytoplasm. Cytidylate Kinase (dCMP) (EC 2.7.4.13, 2.7.4.14, 2.7.4.25), encoded by 525309.3.peg.602.
- ATP + dCDP ⇌ ADP + dCTP in the cytoplasm. Nucleoside-Diphosphate Kinase (ATP:dCDP) (EC 2.7.4.6), encoded by 525309.3.peg.1912.
- CDP + Reduced thioredoxin → dCDP + Water + Oxidized thioredoxin in the cytoplasm. Ribonucleoside-Diphosphate Reductase (CDP) (EC 1.17.4.1), encoded by 525309.3.peg.1017 and 525309.3.peg.1018 and 525309.3.peg.1376.
- ATP + 2-deoxyadenosine → ADP + dAMP(2-) + proton in the cytoplasm. Deoxyadenosine Kinase (EC 2.7.1.145, 2.7.1.74, 2.7.1.76), encoded by 525309.3.peg.1781 or 525309.3.peg.840.
- ATP + dAMP(2-) ⇌ ADP + dADP in the cytoplasm. ATP:AMP Phosphotransferase Ec:2.7.4.11, encoded by 525309.3.peg.897.
- AMP + dATP ⇌ ADP + dADP in the cytoplasm. adenylate kinase (dATP), encoded by 525309.3.897_17.peg.
- dATP + GMP ⇌ dADP + GDP in the cytoplasm. guanylate kinase (GMPdATP) (EC 2.7.4.8), encoded by 525309.3.peg.1458 or 525309.3.peg.220.
- ATP + dADP ⇌ ADP + dATP in the cytoplasm. Nucleoside-Diphosphate Kinase (ATP:dADP) (EC 2.7.4.6), encoded by 525309.3.peg.1912.
- ATP + Deoxyuridine → ADP + dUMP + proton in the cytoplasm. Deoxyuridine Kinase (ATP:Deoxyuridine) (EC 2.7.1.145, 2.7.1.21), encoded by 525309.3.peg.370 or 525309.3.peg.626.
- dUMP + 5,10-Methylenetetrahydrofolate → 7,8-Dihydrofolate + dTMP in the cytoplasm. Thymidylate Synthase (EC 2.1.1.45), encoded by 525309.3.96_20.peg.
- ATP + dTMP → ADP + dTDP in the cytoplasm. DTMP Kinase (EC 2.7.4.12, 2.7.4.13, 2.7.4.9), encoded by 525309.3.peg.1026.
- AMP + dTTP ⇌ ADP + dTDP in the cytoplasm. adenylate kinase (dTTP), encoded by 525309.3.897_17.peg.
- ATP + dTDP ⇌ ADP + dTTP in the cytoplasm. Nucleoside-Diphosphate Kinase (ATP:dTDP) (EC 2.7.4.6), encoded by 525309.3.peg.1912.
- ATP + dUMP ⇌ ADP + dUDP in the cytoplasm. ATP:dUMP Phosphotransferase (EC 3.2.1.18), encoded by 525309.3.peg.513.
- AMP + dUTP ⇌ ADP + dUDP in the cytoplasm. adenylate kinase (dUTP), encoded by 525309.3.897_17.peg.
- ATP + dUDP ⇌ ADP + dUTP in the cytoplasm. Nucleoside-Diphosphate Kinase (ATP:dUDP) (EC 2.7.4.6), encoded by 525309.3.peg.1912.
- Deoxyuridine + hydrogenphosphate ⇌ 2-Deoxy-D-ribose 1-phosphate + uracil in the cytoplasm. Deoxyuridine Phosphorylase (EC 2.4.2.1, 2.4.2.2, 2.4.2.3, 2.4.2.4), encoded by 525309.3.peg.1068 or (525309.3.peg.1133 and 525309.3.peg.1134).
- Guanosine + Water → Guanine + D-ribose in the cytoplasm. Guanosine ribohydrolase (EC 3.2.2.1), encoded by 525309.3.peg.1146 or 525309.3.peg.1408 or 525309.3.peg.1930 or 525309.3.peg.566 or 525309.3.peg.644.
- Water + Inosine → Hypoxanthine + D-ribose in the cytoplasm. Inosine hydrolase (EC 3.2.2.8), encoded by 525309.3.peg.1146 or 525309.3.peg.1408 or 525309.3.peg.1930 or 525309.3.peg.566 or 525309.3.peg.644.
- ATP + GDP ⇌ ADP + GTP in the cytoplasm. Nucleoside-Diphosphate Kinase (ATP:GDP) (EC 2.7.4.6), encoded by 525309.3.peg.1912.
- ATP + UDP ⇌ ADP + UTP in the cytoplasm. Nucleoside-Diphosphate Kinase (ATP:UDP) (EC 2.7.4.6), encoded by 525309.3.1912_16.peg.
- ATP + Ammonium + UTP → ADP + CTP + 2 proton + hydrogenphosphate in the cytoplasm. CTP Synthase (NH3) (EC 6.3.4.2), encoded by 525309.3.peg.1977.
- Cytidine + UTP → CMP + proton + UDP in the cytoplasm. UTPcytidine 5-phosphotransferase (EC 2.7.1.48), encoded by 525309.3.peg.255.
- Reduced thioredoxin + UTP → dUTP + Water + Oxidized thioredoxin in the cytoplasm. ribonucleoside-triphosphate reductase (UTP) (EC 1.17.4.2), encoded by 525309.3.peg.1753.
- AMP + UTP ⇌ ADP + UDP in the cytoplasm. Uridine triphosphate:AMP phosphotransferase (EC 2.7.4.10), encoded by 525309.3.897_17.peg.
- Adenosine + hydrogenphosphate ⇌ Adenine + alpha-D-Ribose 1-phosphate in the cytoplasm. Purine-Nucleoside Phosphorylase (Adenosine) (EC 2.4.2.1), encoded by 525309.3.peg.1068 or 525309.3.peg.1133.
- hydrogenphosphate + xanthosine ⇌ alpha-D-Ribose 1-phosphate + Xanthine in the cytoplasm. Purine-Nucleoside Phosphorylase (Xanthosine) (EC 2.4.2.-, 2.4.2.1), encoded by 525309.3.peg.1068 or 525309.3.peg.1133.
- ADP + Reduced thioredoxin → dADP + Water + Oxidized thioredoxin in the cytoplasm. Ribonucleoside-Diphosphate Reductase (ADP) (EC 1.17.4.1), encoded by 525309.3.peg.1017 and 525309.3.peg.1018 and 525309.3.peg.1376.
- GDP + Reduced thioredoxin → dGDP + Water + Oxidized thioredoxin in the cytoplasm. Ribonucleoside-Diphosphate Reductase (GDP) (EC 1.17.4.1), encoded by 525309.3.peg.1017 and 525309.3.peg.1018 and 525309.3.peg.1376.
- AMP + dGTP ⇌ ADP + dGDP in the cytoplasm. adenylate kinase (dGTP), encoded by 525309.3.897_17.peg.
- ATP + dGMP ⇌ ADP + dGDP in the cytoplasm. Deoxyguanylate Kinase (dGMP:ATP) (EC 2.7.4.12, 2.7.4.13, 2.7.4.8), encoded by 525309.3.peg.1458 or 525309.3.peg.220.
- ATP + dGDP ⇌ ADP + dGTP in the cytoplasm. Nucleoside-Diphosphate Kinase (ATP:dGDP) (EC 2.7.4.6), encoded by 525309.3.peg.1912.
- dGTP + Water → Deoxyguanosine + triphosphate(5-) in the cytoplasm. Nucleoside triphosphate tripolyhydrolase (EC 3.1.5.1), encoded by 525309.3.peg.1973.
- ATP + Deoxyguanosine → ADP + dGMP + proton in the cytoplasm. ATP:Deoxyguanosine 5-Phosphotransferase (EC 2.7.1.113), encoded by 525309.3.peg.1781 or 525309.3.peg.840.
- AMP + triphosphate(5-) ⇌ ADP + Diphosphate in the cytoplasm. adenylate kinase (Inorganic triphosphate) (EC 2.7.4.3), encoded by 525309.3.peg.897.
- Reduced thioredoxin + UDP → dUDP + Water + Oxidized thioredoxin in the cytoplasm. Ribonucleoside-Diphosphate Reductase (UDP) (EC 1.17.4.1), encoded by 525309.3.peg.1017 and 525309.3.peg.1018 and 525309.3.peg.1376.
- ATP + Reduced thioredoxin → dATP + Water + Oxidized thioredoxin in the cytoplasm. ribonucleoside-triphosphate reductase (ATP) (EC 1.17.4.2), encoded by 525309.3.peg.1753.
- GTP + Reduced thioredoxin → dGTP + Water + Oxidized thioredoxin in the cytoplasm. ribonucleoside-triphosphate reductase (GTP) (EC 1.17.4.2), encoded by 525309.3.peg.1753.
- ATP + Thymidine → ADP + dTMP + proton in the cytoplasm. Thymidine Kinase (ATP:Thymidine) (EC 2.7.1.145, 2.7.1.21), encoded by 525309.3.peg.370 or 525309.3.peg.626.
- ATP + UMP ⇌ ADP + UDP in the cytoplasm. UMP Kinase (EC 2.7.4.14, 2.7.4.22, 2.7.4.4), encoded by 525309.3.peg.513.
- Water + xanthosine → D-ribose + Xanthine in the cytoplasm. Xanthosine hydrolase (EC 3.2.2.8), encoded by 525309.3.peg.1146 or 525309.3.peg.1408 or 525309.3.peg.1930 or 525309.3.peg.566 or 525309.3.peg.644.
- L-aspartate + GTP + IMP → N6-(1,2-Dicarboxyethyl)-AMP + GDP + 2 proton + hydrogenphosphate in the cytoplasm. Adenylosuccinate Synthase (EC 6.3.4.4), encoded by 525309.3.1162.peg.
- Cytidine + ITP(3-) → CMP + proton + IDP(3-) in the cytoplasm. ITPcytidine 5-phosphotransferase (EC 2.7.4.14), encoded by 525309.3.peg.602.
- ATP + IDP(3-) ⇌ ADP + ITP(3-) in the cytoplasm. Nucleoside-Diphosphate Kinase (ATP:IDP) (EC 2.7.4.6), encoded by 525309.3.peg.1912.
- ATP + GMP ⇌ ADP + GDP in the cytoplasm. Guanylate Kinase (GMP:ATP) (EC 2.7.4.8), encoded by 525309.3.peg.1458 or 525309.3.peg.220.
- GMP + 2 proton + Nicotinamide adenine dinucleotide phosphate - reduced → IMP + Nicotinamide adenine dinucleotide phosphate + Ammonium in the cytoplasm. GMP Reductase (EC 1.7.1.7), encoded by 525309.3.1163.peg.
- Water + IMP + Nicotinamide adenine dinucleotide → proton + Nicotinamide adenine dinucleotide - reduced + Xanthosine 5-phosphate in the cytoplasm. IMP Dehydrogenase (EC 1.1.1.205), encoded by 525309.3.745_19.peg.
- ATP + L-glutamine + Water + Xanthosine 5-phosphate → AMP + L-glutamate + GMP + 2 proton + Diphosphate in the cytoplasm. GMP Synthase (EC 6.3.5.2), encoded by 525309.3.1131_17.peg.

Genes: 525309.3.897_17.peg, 525309.3.peg.897, 525309.3.peg.441, 525309.3.1162.peg, 525309.3.peg.1977, 525309.3.peg.255, 525309.3.peg.602, 525309.3.peg.1781, 525309.3.peg.840, 525309.3.peg.1458, 525309.3.peg.220, 525309.3.peg.1026, 525309.3.peg.370, 525309.3.peg.626, 525309.3.peg.1068, 525309.3.peg.1133, 525309.3.peg.1134, 525309.3.1163.peg, 525309.3.1131_17.peg, 525309.3.peg.1146, 525309.3.peg.1408, 525309.3.peg.1930, 525309.3.peg.566, 525309.3.peg.644, 525309.3.745_19.peg, 525309.3.peg.1912, 525309.3.1912_16.peg, 525309.3.peg.1973, 525309.3.peg.1017, 525309.3.peg.1018, 525309.3.peg.1376, 525309.3.peg.1753, 525309.3.96_20.peg, 525309.3.peg.513

Subsystem: Nucleotide interconversion